A KEGG organism pathway
Organism: Marmota marmota marmota (Alpine marmot) (Eukaryotes > Animals > Mammals > Rodents)
Derived from the reference map by orthology, which does not show that the pathway is active here.

Interactions and regulation (reference wiring, genes placed by orthology)
- Key: -> activation, -| inhibition, => induced expression, =| repressed expression, --- binding, -+- dissociation, ..> indirect effect, -/- lost interaction, ... state change.
- L-Noradrenaline -> Adrb1/Adrb2/Adrb3; Adra1a/Adra1b/Adra1d
- Adrb1/Adrb2/Adrb3 -> Gnas/107137583 [GNAS]
- Gnas/107137583 [GNAS] -> Adcy1 group (Adcy1, Adcy2, Adcy3, Adcy4, Adcy5, Adcy6, Adcy7, Adcy8, Adcy9)
- Adcy1 group -> 3',5'-Cyclic AMP
- 3',5'-Cyclic AMP -> Prkaca/Prkacb/107135580 [PKA]
- Prkaca/Prkacb/107135580 [PKA] ..> Vamp2
- Adra1a/Adra1b/Adra1d -> 107148216 [GNAQ]
- 107148216 [GNAQ] -> Plcb3 group (Plcb3, Plcb2, Plcb1, 107145524 [PLCB])
- Plcb3 group -> Diacylglycerol; D-myo-Inositol 1,4,5-trisphosphate
- Diacylglycerol -> Prkca/Prkcb/Prkcg
- D-myo-Inositol 1,4,5-trisphosphate -> Itpr1/Itpr2/Itpr3
- Acetylcholine -> Chrm3
- Chrm3 -> 107148216 [GNAQ]
- Calcium cation -> Calm2 group (Calm2, Calml4, Calm1, Calm3, Calml6, 107150315 [CALM], 107150317 [CALM], 107153315 [CALM])
- Calcium cation ..> Kcnma1; Best2; Aqp5
- Calm2 group -> Nos1
- Nos1 -> Nitric oxide
- Nitric oxide -> Gucy1a1 group (Gucy1a1, Gucy1a2, Gucy1b1, 107140796 [GUCY1B])
- Gucy1a1 group -> 3',5'-Cyclic GMP
- 3',5'-Cyclic GMP -> Prkg1/Prkg2
- Prkg1/Prkg2 -> Cd38/Bst1
- Cd38/Bst1 -> Cyclic ADP-ribose
- Cyclic ADP-ribose -> Ryr3
- Aqp5 ... Aqp5

Genes
- 107156534: pancreatic alpha-amylase-like [K01176; EC 3.2.1.1]
- 107156562: pancreatic alpha-amylase isoform X1 [K01176; EC 3.2.1.1]
- Cd38 (107139142): ADP-ribosyl cyclase/cyclic ADP-ribose hydrolase 1 [K01242; EC 3.2.2.6, 2.4.99.20]
- Fxyd2 (107145819): sodium/potassium-transporting ATPase subunit gamma isoform X2 [K01538]
- Atp1a4 (107147262): sodium/potassium-transporting ATPase subunit alpha-4 isoform X1 [K01539; EC 7.2.2.13]
- 107147509: sodium/potassium-transporting ATPase subunit alpha-2 [K01539; EC 7.2.2.13]
- Atp1a3 (107151623): sodium/potassium-transporting ATPase subunit alpha-3 [K01539; EC 7.2.2.13]
- Atp1a1 (107156192): sodium/potassium-transporting ATPase subunit alpha-1 [K01539; EC 7.2.2.13]
- Atp1b3 (107143346): sodium/potassium-transporting ATPase subunit beta-3 [K01540]
- Atp1b1 (107147406): sodium/potassium-transporting ATPase subunit beta-1 [K01540]
- Atp1b4 (107152990): protein ATP1B4 isoform X1 [K01540]
- 107153662: sodium/potassium-transporting ATPase subunit beta [K01540]
- Atp1b2 (107158005): sodium/potassium-transporting ATPase subunit beta-2 [K01540]
- Calm2 (107137302): calmodulin-2 isoform X1 [K02183]
- Calml4 (107137985): LOW QUALITY PROTEIN: calmodulin-like protein 4 [K02183]
- Calm1 (107149860): calmodulin-1 [K02183]
- 107150315: calmodulin-like [K02183]
- 107150317: calmodulin-like protein 3 [K02183]
- Calm3 (107151326): calmodulin-3 [K02183]
- 107153315: calmodulin-like [K02183]
- Calml6 (107155450): calmodulin-like protein 6 [K02183]
- Prkca (107158309): protein kinase C alpha type [K02677; EC 2.7.11.13]
- Chrm3 (107150312): muscarinic acetylcholine receptor M3 [K04131]
- Adra1a (107153902): alpha-1A adrenergic receptor isoform X1 [K04135]
- Adra1b (107148066): adrenergic receptor alpha-1B [K04136]
- Adra1d (107144749): adrenergic receptor alpha-1D [K04137]
- Adrb1 (107149908): adrenergic receptor beta-1 [K04141]
- Adrb2 (107142485): adrenergic receptor beta-2 [K04142]
- Adrb3 (107155352): adrenergic receptor beta-3 [K04143]
- 107135580: cAMP-dependent protein kinase catalytic subunit beta [K04345; EC 2.7.11.11]
- Prkaca (107144974): cAMP-dependent protein kinase catalytic subunit alpha [K04345; EC 2.7.11.11]
- Prkacb (107158295): cAMP-dependent protein kinase catalytic subunit beta isoform X1 [K04345; EC 2.7.11.11]
- Gnas (107137572): neuroendocrine secretory protein 55 [K04632]
- 107137583: guanine nucleotide-binding protein G(s) subunit alpha [K04632]
- 107148216: guanine nucleotide-binding protein G(q) subunit alpha [K04634]
- Kcnma1 (107158118): calcium-activated potassium channel subunit alpha-1 isoform X1 [K04936]
- Itpr1 (107150041): inositol 1,4,5-trisphosphate receptor type 1 isoform X11 [K04958]
- Itpr2 (107152732): inositol 1,4,5-trisphosphate receptor type 2 isoform X2 [K04959]
- Itpr3 (107143606): inositol 1,4,5-trisphosphate receptor type 3 isoform X1 [K04960]
- Ryr3 (107137664): ryanodine receptor 3 [K04963]
- Trpv6 (107149171): transient receptor potential cation channel subfamily V member 6 isoform X1 [K04975]
- Slc9a1 (107142074): sodium/hydrogen exchanger 1 isoform X1 [K05742]
- Atp2b1 (107140019): plasma membrane calcium-transporting ATPase 1 isoform X1 [K05850; EC 7.2.2.10]
- Atp2b4 (107140699): plasma membrane calcium-transporting ATPase 4 isoform X1 [K05850; EC 7.2.2.10]
- Atp2b2 (107150077): plasma membrane calcium-transporting ATPase 2 isoform X1 [K05850; EC 7.2.2.10]
- Atp2b3 (107160292): plasma membrane calcium-transporting ATPase 3 isoform X1 [K05850; EC 7.2.2.10]
- Plcb3 (107135966): 1-phosphatidylinositol 4,5-bisphosphate phosphodiesterase beta-3 isoform X1 [K05858; EC 3.1.4.11]
- Plcb2 (107138232): 1-phosphatidylinositol 4,5-bisphosphate phosphodiesterase beta-2 isoform X1 [K05858; EC 3.1.4.11]
- Plcb1 (107145453): 1-phosphatidylinositol 4,5-bisphosphate phosphodiesterase beta-1 [K05858; EC 3.1.4.11]
- 107145524: 1-phosphatidylinositol 4,5-bisphosphate phosphodiesterase beta-4 isoform X3 [K05858; EC 3.1.4.11]
- Prkg1 (107153347): cGMP-dependent protein kinase 1 isoform X1 [K07376; EC 2.7.11.12]
- Adcy1 (107146235): adenylate cyclase type 1 [K08041; EC 4.6.1.1]
- Adcy2 (107146314): adenylate cyclase type 2 [K08042; EC 4.6.1.1]
- Adcy3 (107137043): adenylate cyclase type 3 isoform X1 [K08043; EC 4.6.1.1]
- Adcy4 (107147463): adenylate cyclase type 4 isoform X1 [K08044; EC 4.6.1.1]
- Adcy5 (107143106): adenylate cyclase type 5 [K08045; EC 4.6.1.1]
- Adcy6 (107148587): adenylate cyclase type 6 isoform X2 [K08046; EC 4.6.1.1]
- Adcy7 (107144878): adenylate cyclase type 7 isoform X1 [K08047; EC 4.6.1.1]
- Adcy8 (107143016): adenylate cyclase type 8 isoform X1 [K08048; EC 4.6.1.1]
- Adcy9 (107146665): adenylate cyclase type 9 [K08049; EC 4.6.1.1]
- Aqp5 (107148615): aquaporin-5 [K09867]
- Slc12a2 (107155050): solute carrier family 12 member 2 [K10951]
- Gucy1a1 (107141283): guanylate cyclase soluble subunit alpha-1 isoform X1 [K12318; EC 4.6.1.2]
- Gucy1a2 (107145705): guanylate cyclase soluble subunit alpha-2 [K12318; EC 4.6.1.2]
- 107140796: guanylate cyclase soluble subunit beta-2-like [K12319; EC 4.6.1.2]
- Gucy1b1 (107141284): guanylate cyclase soluble subunit beta-1 isoform X1 [K12319; EC 4.6.1.2]
- Lpo (107150407): lactoperoxidase [K12550; EC 1.11.1.7]
- Nos1 (107156451): LOW QUALITY PROTEIN: nitric oxide synthase, brain [K13240; EC 1.14.13.39]
- Vamp2 (107158070): vesicle-associated membrane protein 2 [K13504]
- Slc4a2 (107148933): anion exchange protein 2 [K13855]
- Best2 (107145238): bestrophin-2 [K13879]
- Muc5b (107156907): mucin-5B [K13908]
- Muc7 (125611302): mucin-7 [K13909]
- Dmbt1 (107152908): deleted in malignant brain tumors 1 protein [K13912]
- 107139726: lysozyme C-like [K13915; EC 3.2.1.17]
- 107140069: lysozyme C [K13915; EC 3.2.1.17]
- 107140070: lysozyme C isoform X2 [K13915; EC 3.2.1.17]
- 107148722: lysozyme C, milk isozyme-like [K13915; EC 3.2.1.17]
- 107145596: cathelicidin antimicrobial peptide [K13916]
- Bst1 (107139141): ADP-ribosyl cyclase/cyclic ADP-ribose hydrolase 2 isoform X1 [K18152; EC 3.2.2.6, 2.4.99.20]
- Prkg2 (107153695): cGMP-dependent protein kinase 2 isoform X1 [K19477; EC 2.7.11.12]
- Prkcb (107146552): protein kinase C beta type isoform X1 [K19662; EC 2.7.11.13]
- Prkcg (107158898): protein kinase C gamma type [K19663; EC 2.7.11.13]

This pathway is Salivary secretion - Marmota marmota marmota (Alpine marmot).
KEGG pathway mmma04970
Class: Organismal Systems > Digestive system
